Organism: Amphilophus citrinellus. Proteins placed by automatic annotation (unreviewed entries).

Sub-pathway: XMP from IMP
Step 1 of 1: IMP dehydrogenase (EC 1.1.1.205). Genes: IMPDH (A0A3Q0QXV1)
  IMP + NAD(+) + H2O = XMP + NADH + H(+) [RHEA:11708]

Pathway: XMP biosynthesis via de novo pathway (purine metabolism) in Amphilophus citrinellus.
